# Valine, leucine and isoleucine biosynthesis - Neurospora crassa
KEGG pathway ncr00290
Organism: Neurospora crassa (Eukaryotes > Fungi > Ascomycetes > Sordariomycetes)
Derived from the reference map by orthology, which does not show that the pathway is active here.
Class: Metabolism > Amino acid metabolism

Valine/isoleucine biosynthesis, pyruvate => valine / 2-oxobutanoate => isoleucine (module M00019, complete in this genome)
1) Pyruvate => (S)-2-Acetolactate. (S)-2-Acetolactate + CO2 <=> 2 Pyruvate (R00226, EC 2.2.1.6). Catalysed by acetolactate synthase I/II/III large subunit: NCU07982; acetolactate synthase I/III small subunit: ilv-4 (NCU01666).
2) (S)-2-Acetolactate <=> 3-Hydroxy-3-methyl-2-oxobutanoic acid (R05071, EC 1.1.1.86). Catalysed by ketol-acid reductoisomerase: ilv-2 (NCU03608).
3) 3-Hydroxy-3-methyl-2-oxobutanoic acid <=> (R)-2,3-Dihydroxy-3-methylbutanoate. (R)-2,3-Dihydroxy-3-methylbutanoate + NADP+ <=> 3-Hydroxy-3-methyl-2-oxobutanoic acid + NADPH + H+ (R04440, EC 1.1.1.86). Catalysed by ketol-acid reductoisomerase: ilv-2.
Alternative to steps 2-3: (S)-2-Acetolactate => (R)-2,3-Dihydroxy-3-methylbutanoate. (R)-2,3-Dihydroxy-3-methylbutanoate + NADP+ <=> (S)-2-Acetolactate + NADPH + H+ (R04439, EC 1.1.1.86). Catalysed by ketol-acid reductoisomerase: ilv-2.
4) (R)-2,3-Dihydroxy-3-methylbutanoate => 3-Methyl-2-oxobutanoic acid. (R)-2,3-Dihydroxy-3-methylbutanoate <=> 3-Methyl-2-oxobutanoic acid + H2O (R04441, EC 4.2.1.9). Catalysed by dihydroxy-acid dehydratase: NCU04579, NCU05683.
5) 3-Methyl-2-oxobutanoic acid => L-Valine. L-Valine + 2-Oxoglutarate <=> 3-Methyl-2-oxobutanoic acid + L-Glutamate (R01214, EC 2.6.1.42). Catalysed by branched-chain amino acid aminotransferase: NCU00792, NCU04292, ilv-6 (NCU04754).
6) New starting compound: 2-Oxobutanoate => (S)-2-Aceto-2-hydroxybutanoate. Pyruvate + 2-Oxobutanoate <=> (S)-2-Aceto-2-hydroxybutanoate + CO2 (R08648, EC 2.2.1.6). Catalysed by acetolactate synthase I/II/III large subunit: NCU07982; acetolactate synthase I/III small subunit: ilv-4.
7) (S)-2-Aceto-2-hydroxybutanoate <=> (R)-3-Hydroxy-3-methyl-2-oxopentanoate (R05069, EC 1.1.1.86). Catalysed by ketol-acid reductoisomerase: ilv-2.
8) (R)-3-Hydroxy-3-methyl-2-oxopentanoate <=> (R)-2,3-Dihydroxy-3-methylpentanoate. (R)-2,3-Dihydroxy-3-methylpentanoate + NADP+ <=> (R)-3-Hydroxy-3-methyl-2-oxopentanoate + NADPH + H+ (R05068, EC 1.1.1.86). Catalysed by ketol-acid reductoisomerase: ilv-2.
9) (R)-2,3-Dihydroxy-3-methylpentanoate => (S)-3-Methyl-2-oxopentanoic acid. (R)-2,3-Dihydroxy-3-methylpentanoate <=> (S)-3-Methyl-2-oxopentanoic acid + H2O (R05070, EC 4.2.1.9). Catalysed by dihydroxy-acid dehydratase: NCU04579, NCU05683.
10) (S)-3-Methyl-2-oxopentanoic acid => L-Isoleucine. L-Isoleucine + 2-Oxoglutarate <=> (S)-3-Methyl-2-oxopentanoic acid + L-Glutamate (R02199, EC 2.6.1.42). Catalysed by branched-chain amino acid aminotransferase: NCU00792, NCU04292, ilv-6.

Leucine biosynthesis, 2-oxoisovalerate => 2-oxoisocaproate (module M00432, complete in this genome)
1) 3-Methyl-2-oxobutanoic acid + Acetyl-CoA => alpha-Isopropylmalate. alpha-Isopropylmalate + CoA <=> Acetyl-CoA + 3-Methyl-2-oxobutanoic acid + H2O (R01213, EC 2.3.3.13). Catalysed by 2-isopropylmalate synthase: leu-4 (NCU02010).
2) alpha-Isopropylmalate <=> (2R,3S)-3-Isopropylmalate. alpha-Isopropylmalate <=> 2-Isopropylmaleate + H2O (R03968, EC 4.2.1.33). Catalysed by 3-isopropylmalate dehydratase: leu-2 (NCU04385). Then: (2R,3S)-3-Isopropylmalate <=> 2-Isopropylmaleate + H2O (R04001, EC 4.2.1.33). Catalysed by 3-isopropylmalate dehydratase: leu-2.
3) (2R,3S)-3-Isopropylmalate => 4-Methyl-2-oxopentanoate. (2R,3S)-3-Isopropylmalate + NAD+ <=> (2S)-2-Isopropyl-3-oxosuccinate + NADH + H+ (R04426, EC 1.1.1.85). Catalysed by 3-isopropylmalate dehydrogenase: leu-1 (NCU06232). Then: 4-Methyl-2-oxopentanoate + CO2 <=> (2S)-2-Isopropyl-3-oxosuccinate (R01652). Non-enzymatic.

Further reactions
L-Threonine => 2-Oxobutanoate. L-Threonine <=> 2-Oxobutanoate + Ammonia (R00996, EC 4.3.1.19). Catalysed by threonine dehydratase: NCU02450, NCU03607; L-serine/L-threonine ammonia-lyase: NCU03761.
D-erythro-3-Methylmalate => 2-Oxobutanoate. 2-Oxobutanoate + CO2 + NADH + H+ <=> D-erythro-3-Methylmalate + NAD+ (R00994, EC 1.1.1.85). Catalysed by 3-isopropylmalate dehydrogenase: leu-1.
L-Leucine <=> 4-Methyl-2-oxopentanoate. L-Leucine + 2-Oxoglutarate <=> 4-Methyl-2-oxopentanoate + L-Glutamate (R01090, EC 2.6.1.42). Catalysed by branched-chain amino acid aminotransferase: NCU00792, NCU04292, ilv-6.

Modules complete in this genome
Valine/isoleucine biosynthesis, pyruvate => valine / 2-oxobutanoate => isoleucine (M00019)
Isoleucine biosynthesis, threonine => 2-oxobutanoate => isoleucine (M00570)
Leucine biosynthesis, 2-oxoisovalerate => 2-oxoisocaproate (M00432)
